FMN biosynthesis in Oceanodroma tethys

Class: Cofactor biosynthesis. Proteins placed by automatic annotation (unreviewed entries).

Sub-pathway: FMN from riboflavin (ATP route)
Step 1 of 1: riboflavin kinase (EC 2.7.1.26). Genes: Rfk_1 (HYDTET_R08712, A0A7K9MIL1)
  riboflavin + ATP = FMN + ADP + H(+) [RHEA:14357]

Not placed at a step:
Other members. Genes: Rfk_0 (HYDTET_R01248, A0A7K9ME02)
